One subsystem of EMBL GEMs Geobacter lovleyi SZ, a genome-scale metabolic model of Geobacter lovleyi SZ: 10 reactions and 13 genes.
The model file names no subsystems; reactions are grouped by the subsystem or pathway that their identifiers have in BiGG, VMH, KEGG or MetaCyc, so a group may be only a fragment of its pathway.

1. Phosphoribosylpyrophosphate synthetase, EC 2.7.6.1
   ATP + Alpha-D-Ribose 5-phosphate <-> AMP + H+ + 5-Phospho-alpha-D-ribose 1-diphosphate  (cytosol)
   Genes: WP_012470640.1

2. ATP phosphoribosyltransferase, EC 2.4.2.17
   ATP + 5-Phospho-alpha-D-ribose 1-diphosphate -> Diphosphate + 1-(5-Phosphoribosyl)-ATP  (cytosol)
   Genes: WP_012468900.1 or WP_012469190.1

3. Phosphoribosyl-ATP pyrophosphatase, EC 3.6.1.31
   H2O + 1-(5-Phosphoribosyl)-ATP -> H+ + Diphosphate + 1-(5-Phosphoribosyl)-AMP  (cytosol)
   Genes: WP_012469090.1 or WP_012469191.1

4. Phosphoribosyl-AMP cyclohydrolase, EC 3.5.4.19
   H2O + 1-(5-Phosphoribosyl)-AMP -> 1-(5-Phosphoribosyl)-5-[(5-phosphoribosylamino)methylideneamino]imidazole-4-carboxamide  (cytosol)
   Genes: WP_012469191.1

5. 1-(5-phosphoribosyl)-5-[(5-phosphoribosylamino)methylideneamino)imidazole-4-carboxamide isomerase, EC 5.3.1.16
   1-(5-Phosphoribosyl)-5-[(5-phosphoribosylamino)methylideneamino]imidazole-4-carboxamide <-> 5-[(5-phospho-1-deoxyribulos-1-ylamino)methylideneamino]-1-(5-phosphoribosyl)imidazole-4-carboxamide  (cytosol)
   Genes: WP_012469092.1

6. Imidazole-glycerol-3-phosphate synthase, EC 4.1.3.-
   L-Glutamine + 5-[(5-phospho-1-deoxyribulos-1-ylamino)methylideneamino]-1-(5-phosphoribosyl)imidazole-4-carboxamide -> 5-Amino-1-(5-Phospho-D-ribosyl)imidazole-4-carboxamide + D-erythro-1-(Imidazol-4-yl)glycerol 3-phosphate + L-Glutamate + H+  (cytosol)
   Genes: WP_012471426.1 or (WP_012469091.1 and WP_012469093.1)

7. Imidazoleglycerol-phosphate dehydratase, EC 4.2.1.19
   D-erythro-1-(Imidazol-4-yl)glycerol 3-phosphate -> H2O + 3-(Imidazol-4-yl)-2-oxopropyl phosphate  (cytosol)
   Genes: WP_012468906.1

8. Histidinol-phosphate transaminase, EC 2.6.1.9
   L-Glutamate + 3-(Imidazol-4-yl)-2-oxopropyl phosphate -> 2-Oxoglutarate + L-Histidinol phosphate  (cytosol)
   Genes: WP_012468904.1

9. Histidinol-phosphatase, EC 3.1.3.15
   H2O + L-Histidinol phosphate -> L-Histidinol + Phosphate  (cytosol)
   Genes: WP_012468501.1

10. Histidinol dehydrogenase, EC 1.1.1.23
   H2O + L-Histidinol + 2 NAD+ -> 3 H+ + L-Histidine + 2 NADH  (cytosol)
   Genes: WP_012468903.1

Genes: WP_012468900.1, WP_012469190.1, WP_012468903.1, WP_012468501.1, WP_012468904.1, WP_012471426.1, WP_012469091.1, WP_012469093.1, WP_012468906.1, WP_012469191.1, WP_012469090.1, WP_012469092.1, WP_012470640.1

Subsystem: Histidine metabolism